Methylglyoxal degradation in Undibacterium pigrum

Class: Secondary metabolite metabolism. Proteins placed by automatic annotation (unreviewed entries).

Sub-pathway: (R)-lactate from methylglyoxal
Step 2 of 2: hydroxyacylglutathione hydrolase (EC 3.1.2.6). Genes: gloB (DFR42_1011252, A0A318JTE2)
  an S-(2-hydroxyacyl)glutathione + H2O = a 2-hydroxy carboxylate + glutathione + H(+) [RHEA:21864]
